Organism: Bifidobacterium cuniculi. Proteins placed by automatic annotation (unreviewed entries).

Sub-pathway: L-isoleucine from 2-oxobutanoate
Step 1 of 4: acetolactate synthase (EC 2.2.1.6). Genes: BCUN_1159 (A0A087AWT1), BCUN_1160 (A0A087AWT2)
  2 pyruvate + H(+) = (2S)-2-acetolactate + CO2 [RHEA:25249]
Step 2 of 4: ketol-acid reductoisomerase (NADP(+)) (EC 1.1.1.86); ketol-acid reductoisomerase [NAD(P)(+)] (EC 1.1.1.383). Genes: ilvC (BCUN_0015, A0A087B3C3)
  (2R)-2,3-dihydroxy-3-methylbutanoate + NADP(+) = (2S)-2-acetolactate + NADPH + H(+) [RHEA:22068]
  (2R,3R)-2,3-dihydroxy-3-methylpentanoate + NADP(+) = (S)-2-ethyl-2-hydroxy-3-oxobutanoate + NADPH + H(+) [RHEA:13493]
Step 3 of 4: dihydroxy-acid dehydratase (EC 4.2.1.9). Genes: ilvD (BCUN_1296, A0A087AX28)
  (2R,3R)-2,3-dihydroxy-3-methylpentanoate = (S)-3-methyl-2-oxopentanoate + H2O [RHEA:27694]
  (2R)-2,3-dihydroxy-3-methylbutanoate = 3-methyl-2-oxobutanoate + H2O [RHEA:24809]
Step 4 of 4: branched-chain-amino-acid transaminase (EC 2.6.1.42). Genes: BCUN_0442 (A0A087B4J3)
  L-leucine + 2-oxoglutarate = 4-methyl-2-oxopentanoate + L-glutamate [RHEA:18321]
  L-valine + 2-oxoglutarate = 3-methyl-2-oxobutanoate + L-glutamate [RHEA:24813]
  L-isoleucine + 2-oxoglutarate = (S)-3-methyl-2-oxopentanoate + L-glutamate [RHEA:24801]

Pathway: L-isoleucine biosynthesis (amino-acid biosynthesis) in Bifidobacterium cuniculi.
